Cationic antimicrobial peptide (CAMP) resistance - Pseudomonas xantholysinigenes
KEGG pathway pxn01503
Organism: Pseudomonas xantholysinigenes (Prokaryotes > Bacteria > other Gammaproteobacteria > Pseudomonas)
Projected from a reference pathway through KEGG orthologs, so not all of it need apply to this organism.
Only part of this genome's gene assignments is listed here.
Class: Human Diseases > Drug resistance: antimicrobial

Interactions and regulation (reference wiring, genes placed by orthology)
  C18G peptide activates HU772_006110 [phoQ].
  HU772_006110 [phoQ] activates HU772_006105 [phoP].
  HU772_007190 [prtC] inhibits LL-37.
  HU772_017615 [cpxR] induces expression of HU772_022320 [amiABC], HU772_005435 [degP], dsbA and HU772_017820 [PPIA].
  ttgA group (ttgA, HU772_004835 [acrA], HU772_011380 [acrA], HU772_013730 [acrA]) binds ttgB group (ttgB, HU772_004830 [acrB], HU772_011375 [acrB], HU772_013725 [acrB]).
  The complex of ttgA group + ttgB group binds HU772_000305 [tolC]/HU772_022460 [tolC].
  lpxA activates KDO2-lipid A.

Genes
  lpxA (HU772_018930): acyl-ACP--UDP-N-acetylglucosamine O-acyltransferase [K00677; EC 2.3.1.129]
  HU772_007190: serralysin family metalloprotease [K01406; EC 3.4.24.40]
  HU772_022320: N-acetylmuramoyl-L-alanine amidase [K01448; EC 3.5.1.28]
  HU772_004835: efflux RND transporter periplasmic adaptor subunit [K03585]
  ttgA (HU772_005145): toluene efflux RND transporter periplasmic adaptor subunit TtgA [K03585]
  HU772_011380: efflux RND transporter periplasmic adaptor subunit [K03585]
  HU772_013730: efflux RND transporter periplasmic adaptor subunit [K03585]
  dsbA (HU772_000450): thiol:disulfide interchange protein DsbA [K03673; EC 1.8.4.15]
  HU772_013700: phosphoethanolamine--lipid A transferase [K03760; EC 2.7.8.43]
  HU772_018115: phosphoethanolamine--lipid A transferase [K03760; EC 2.7.8.43]
  HU772_017820: peptidylprolyl isomerase [K03767; EC 5.2.1.8]
  HU772_005435: DegQ family serine endoprotease [K04771; EC 3.4.21.107]
  HU772_006110: ATP-binding protein [K07637; EC 2.7.13.3]
  HU772_006105: response regulator [K07660]
  HU772_017615: response regulator transcription factor [K07662]
  HU772_000305: TolC family outer membrane protein [K12340]
  HU772_022460: TolC family outer membrane protein [K12340]
  mprF (HU772_018505): bifunctional lysylphosphatidylglycerol flippase/synthetase MprF [K14205; EC 2.3.2.3]
  HU772_004830: multidrug efflux RND transporter permease subunit [K18138]
  ttgB (HU772_005140): multidrug efflux RND transporter permease subunit TtgB [K18138]
  HU772_011375: multidrug efflux RND transporter permease subunit [K18138]
  HU772_013725: efflux RND transporter permease subunit [K18138]
